Pathway: Quorum sensing - Mycolicibacterium fluoranthenivorans
KEGG pathway mflu02024
Organism: Mycolicibacterium fluoranthenivorans (Prokaryotes > Bacteria > Actinomycetota > Mycolicibacterium)
Derived from the reference map by orthology, which does not show that the pathway is active here.
Only part of this genome's gene assignments is listed here.
Class: Cellular Processes > Cellular community - prokaryotes

[Genes]
HZU40_22285: long-chain fatty acid--CoA ligase [K01897; EC 6.2.1.3]
HZU40_24140: long-chain fatty acid--CoA ligase [K01897; EC 6.2.1.3]
HZU40_23595: branched-chain amino acid ABC transporter substrate-binding protein [K01999]
HZU40_07435: dipeptide ABC transporter ATP-binding protein [K02032]
HZU40_26630: ABC transporter permease [K02054]
secA (HZU40_13005): preprotein translocase subunit SecA [K03070; EC 7.4.2.8]
secA2 (HZU40_21515): preprotein translocase subunit SecA [K03070; EC 7.4.2.8]
secE (HZU40_09765): preprotein translocase subunit SecE [K03073]
secG (HZU40_18590): preprotein translocase subunit SecG [K03075]
secY (HZU40_10360): preprotein translocase subunit SecY [K03076]
ffh (HZU40_15745): signal recognition particle subunit SRP54 [K03106; EC 3.6.5.4]
ftsY (HZU40_15685): fused signal recognition particle receptor [K03110]
yajC (HZU40_17925): preprotein translocase subunit YajC [K03210]
yidC (HZU40_03425): YidC/Oxa1 family membrane protein insertase [K03217]
ribD (HZU40_18465): diaminohydroxyphosphoribosylaminopyrimidine deaminase / 5-amino-6-(5-phosphoribosylamino)uracil reductase [K11752; EC 3.5.4.26, 1.1.1.193]
HZU40_11335: ABC transporter ATP-binding protein [K15583]
